Biotin metabolism - Sporosarcina jeotgali
KEGG pathway sjt00780
Organism: Sporosarcina jeotgali (Prokaryotes > Bacteria > Bacilli > Sporosarcina)
Projected from a reference pathway through KEGG orthologs, so not all of it need apply to this organism.
Only part of this genome's gene assignments is listed here.
Class: Metabolism > Metabolism of cofactors and vitamins

[Pimeloyl-ACP biosynthesis, BioC-BioH pathway, malonyl-ACP => pimeloyl-ACP (module M00572, partly present)]
Step 1: Malonyl-[acyl-carrier protein] => Malonyl-[acp] methyl ester. Reaction R09543.
Step 2: Malonyl-[acp] methyl ester => 3-Ketoglutaryl-[acp] methyl ester. Malonyl-[acp] methyl ester + Malonyl-[acyl-carrier protein] <=> 3-Ketoglutaryl-[acp] methyl ester + CO2 + Acyl-carrier protein (R10115, EC 2.3.1.179). Catalysed by 3-oxoacyl-[acyl-carrier-protein] synthase II: fabF (PGH26_03825).
Step 3: 3-Ketoglutaryl-[acp] methyl ester => 3-Hydroxyglutaryl-[acp] methyl ester. 3-Ketoglutaryl-[acp] methyl ester + NADPH + H+ <=> 3-Hydroxyglutaryl-[acp] methyl ester + NADP+ (R10116, EC 1.1.1.100). Catalysed by 3-oxoacyl-[acyl-carrier protein] reductase: fabG (PGH26_15085).
Step 4: 3-Hydroxyglutaryl-[acp] methyl ester => Enoylglutaryl-[acp] methyl ester. 3-Hydroxyglutaryl-[acp] methyl ester <=> Enoylglutaryl-[acp] methyl ester + H2O (R10117, EC 4.2.1.59). Catalysed by 3-hydroxyacyl-[acyl-carrier-protein] dehydratase: fabZ (PGH26_01810).
Step 5: Enoylglutaryl-[acp] methyl ester => Glutaryl-[acp] methyl ester. Reaction R10118.
Step 6: Glutaryl-[acp] methyl ester => 3-Ketopimeloyl-[acp] methyl ester. Glutaryl-[acp] methyl ester + Malonyl-[acyl-carrier protein] <=> 3-Ketopimeloyl-[acp] methyl ester + CO2 + Acyl-carrier protein (R10119, EC 2.3.1.179). Catalysed by 3-oxoacyl-[acyl-carrier-protein] synthase II: fabF.
Step 7: 3-Ketopimeloyl-[acp] methyl ester => 3-Hydroxypimeloyl-[acp] methyl ester. 3-Ketopimeloyl-[acp] methyl ester + NADPH + H+ <=> 3-Hydroxypimeloyl-[acp] methyl ester + NADP+ (R10120, EC 1.1.1.100). Catalysed by 3-oxoacyl-[acyl-carrier protein] reductase: fabG.
Step 8: 3-Hydroxypimeloyl-[acp] methyl ester => Enoylpimeloyl-[acp] methyl ester. 3-Hydroxypimeloyl-[acp] methyl ester <=> Enoylpimeloyl-[acp] methyl ester + H2O (R10121, EC 4.2.1.59). Catalysed by 3-hydroxyacyl-[acyl-carrier-protein] dehydratase: fabZ.
Step 9: Enoylpimeloyl-[acp] methyl ester => Pimeloyl-[acyl-carrier protein] methyl ester. Reaction R10122.
Step 10: Pimeloyl-[acyl-carrier protein] methyl ester => Pimeloyl-[acyl-carrier protein]. Reaction R09725.

[Further reactions]
- Dethiobiotin => Biotin. Dethiobiotin + Sulfur donor + 2 S-Adenosyl-L-methionine + 2 e- + 2 H+ <=> Biotin + 2 L-Methionine + 2 5'-Deoxyadenosine (R01078, EC 2.8.1.6). Catalysed by biotin synthase: bioB (PGH26_15610).
